Butanoate metabolism in Weissella halotolerans DSM 20190
Subsystem of EMBL GEMs Weissella halotolerans DSM 20190, a genome-scale metabolic model of Weissella halotolerans DSM 20190. It holds 5 reactions and 2 genes.
The model file names no subsystems; reactions are grouped by the subsystem or pathway that their identifiers have in BiGG, VMH, KEGG or MetaCyc, so a group may be only a fragment of its pathway.

1. Acetoin dehydrogenase, EC 1.1.1.303
   NAD+ + R Acetoin -> H+ + NADH + Diacetyl  (cytosol)
   Genes: WP_022791451.1

2. Acetoin dehydrogenase
   NADP+ + R Acetoin -> H+ + NADPH + Diacetyl  (cytosol)
   Genes: WP_022791451.1

3. Butyrate kinase, EC 2.7.2.7
   ATP + Butyrate (n-C4:0) -> ADP + Butanoyl phosphate  (cytosol)

4. Phosphate butyryltransferase, EC 2.3.1.19
   Butanoyl-CoA + Phosphate <-> CoA + Butanoyl phosphate  (cytosol)
   Genes: WP_022791978.1

5. HCO3 equilibration reaction, EC 4.2.1.1
   CO2 + H2O <-> H+ + Bicarbonate  (cytosol)
   Genes: none (spontaneous)

Genes: WP_022791451.1, WP_022791978.1